FoF1-type ATP synthase in Rhodovastum atsumiense G2-11

Genome GCF_937425535.1 (Alphaproteobacteria); 9 of 12 orthologous groups present.

- AtpA, FoF1-type ATP synthase, alpha subunit (COG0056; EC 7.1.2.2): NBY65_RS08780 (WP_150042489.1, 510 aa)
  ATP + H2O + 4 H(+)(in) = ADP + phosphate + 5 H(+)(out)
- AtpD, FoF1-type ATP synthase, beta subunit (COG0055; EC 7.1.2.2): NBY65_RS08770 (WP_150042487.1, 476 aa)
  ATP + H2O + 4 H(+)(in) = ADP + phosphate + 5 H(+)(out)
- AtpG, FoF1-type ATP synthase, gamma subunit (COG0224; EC 7.1.2.2): NBY65_RS08775 (WP_150042488.1, 294 aa)
  ATP + H2O + 4 H(+)(in) = ADP + phosphate + 5 H(+)(out)
- AtpH, FoF1-type ATP synthase, delta subunit (COG0712; EC 7.1.2.2): NBY65_RS08785 (WP_239002902.1, 188 aa)
  ATP + H2O + 4 H(+)(in) = ADP + phosphate + 5 H(+)(out)
- AtpC, FoF1-type ATP synthase, epsilon subunit (COG0355; EC 7.1.2.2): NBY65_RS08765 (WP_150042486.1, 135 aa)
  ATP + H2O + 4 H(+)(in) = ADP + phosphate + 5 H(+)(out)
- AtpB, FoF1-type ATP synthase, membrane subunit a (COG0356; EC 7.1.2.2): NBY65_RS04750 (WP_150039444.1, 251 aa)
  ATP + H2O + 4 H(+)(in) = ADP + phosphate + 5 H(+)(out)
- AtpF, FoF1-type ATP synthase, membrane subunit b or b' (COG0711; EC 7.1.2.2): NBY65_RS04735 (WP_150039441.1, 169 aa), NBY65_RS04740 (WP_150039442.1, 194 aa)
  ATP + H2O + 4 H(+)(in) = ADP + phosphate + 5 H(+)(out)
- AtpE, FoF1-type ATP synthase, membrane subunit c/Archaeal/vacuolar-type H+-ATPase, subunit K (COG0636; EC 7.1.2.2): NBY65_RS04745 (WP_150039443.1, 74 aa)
  ATP + H2O + 4 H(+)(in) = ADP + phosphate + 5 H(+)(out)
- AtpZ, FoF1-type ATP synthase AtpZ/Atp1/AtpQ subunit, putative Ca2+/Mg2+ transporter (COG5336; EC 7.1.2.2): NBY65_RS04755 (WP_203330383.1, 107 aa)
  ATP + H2O + 4 H(+)(in) = ADP + phosphate + 5 H(+)(out)
Not found in this genome: AtpI (COG3312), Atp1 (COG5756), AtpR (COG5757)
